Organism: Usitatibacter rugosus. Proteins placed by automatic annotation (unreviewed entries).

Member: chorismate lyase (EC 4.1.3.40). Genes: ubiC (DSM104443_00098, A0A6M4GPD9)
  chorismate = 4-hydroxybenzoate + pyruvate [RHEA:16505]
Member: 4-hydroxybenzoate polyprenyltransferase (EC 2.5.1.39). Genes: ubiA (DSM104443_00100, A0A6M4GRG4)
  all-trans-octaprenyl diphosphate + 4-hydroxybenzoate = 4-hydroxy-3-(all-trans-octaprenyl)benzoate + diphosphate [RHEA:27782]
Member: 2-methoxy-6-polyprenyl-1,4-benzoquinol methylase (EC 2.1.1.201); demethylmenaquinone methyltransferase (EC 2.1.1.163). Genes: ubiE (DSM104443_04128, A0A6M4H397)
  a 2-methoxy-6-(all-trans-polyprenyl)benzene-1,4-diol + S-adenosyl-L-methionine = a 5-methoxy-2-methyl-3-(all-trans-polyprenyl)benzene-1,4-diol + S-adenosyl-L-homocysteine + H(+) [RHEA:28286]
  a 2-demethylmenaquinol + S-adenosyl-L-methionine = a menaquinol + S-adenosyl-L-homocysteine + H(+) [RHEA:42640]
Member: 3-demethylubiquinol 3-O-methyltransferase (EC 2.1.1.64); 2-polyprenyl-6-hydroxyphenol methylase (EC 2.1.1.222). Genes: ubiG (DSM104443_02646, A0A6M4GXG9)
  a 3-demethylubiquinol + S-adenosyl-L-methionine = a ubiquinol + S-adenosyl-L-homocysteine + H(+) [RHEA:44380]
  a 3-(all-trans-polyprenyl)benzene-1,2-diol + S-adenosyl-L-methionine = a 2-methoxy-6-(all-trans-polyprenyl)phenol + S-adenosyl-L-homocysteine + H(+) [RHEA:31411]
Member: 3-demethoxyubiquinol 3-hydroxylase (EC 1.14.99.60). Genes: coq7 (DSM104443_00420, A0A6M4GPY3)
  a 5-methoxy-2-methyl-3-(all-trans-polyprenyl)benzene-1,4-diol + AH2 + O2 = a 3-demethylubiquinol + A + H2O [RHEA:50908]
Other members. Genes: ubiI (DSM104443_00408, A0A6M4GRG1), ubiH (DSM104443_00407, A0A6M4GUU7), ubiK (DSM104443_03812, A0A6M4GZP3), ubiB_2 (DSM104443_04110, A0A6M4H0I9), ubiJ (DSM104443_04127, A0A6M4H2T5)

Pathway: ubiquinone biosynthesis (cofactor biosynthesis) in Usitatibacter rugosus.
